Lipid IV(A) biosynthesis in Ruegeria meonggei

Class: Glycolipid biosynthesis. Proteins placed by automatic annotation (unreviewed entries).

Sub-pathway: lipid IV(A) from (3R)-3-hydroxytetradecanoyl-[acyl-carrier-protein] and UDP-N-acetyl-alpha-D-glucosamine
Step 2 of 6: UDP-3-O-acyl-N-acetylglucosamine deacetylase (EC 3.5.1.108). Genes: lpxC (RUM8411_00644, A0A1X6YET1)
  a UDP-3-O-[(3R)-3-hydroxyacyl]-N-acetyl-alpha-D-glucosamine + H2O = a UDP-3-O-[(3R)-3-hydroxyacyl]-alpha-D-glucosamine + acetate [RHEA:67816]
Step 6 of 6: tetraacyldisaccharide 4'-kinase (EC 2.7.1.130). Genes: lpxK (RUM8411_02914, A0A1X6ZRQ0)
  a lipid A disaccharide + ATP = a lipid IVA + ADP + H(+) [RHEA:67840]
